L-arginine biosynthesis in Fusobacterium necrogenes

Class: Amino-acid biosynthesis. Proteins placed by automatic annotation (unreviewed entries).

Sub-pathway: N(2)-acetyl-L-ornithine from L-glutamate
Step 2 of 4: acetylglutamate kinase (EC 2.7.2.8). Genes: argB (NCTC10723_00820, A0A377GX80)
  N-acetyl-L-glutamate + ATP = N-acetyl-L-glutamyl 5-phosphate + ADP [RHEA:14629]
Step 3 of 4: N-acetyl-gamma-glutamyl-phosphate reductase (EC 1.2.1.38). Genes: argC (NCTC10723_00822, A0A377GXP1)
  N-acetyl-L-glutamate 5-semialdehyde + phosphate + NADP(+) = N-acetyl-L-glutamyl 5-phosphate + NADPH + H(+) [RHEA:21588]
Step 4 of 4: acetylornithine transaminase (EC 2.6.1.11). Genes: argD (NCTC10723_00819, A0A377GXT3)
  N(2)-acetyl-L-ornithine + 2-oxoglutarate = N-acetyl-L-glutamate 5-semialdehyde + L-glutamate [RHEA:18049]

Sub-pathway: carbamoyl phosphate from bicarbonate
Step 1 of 1: carbamoyl-phosphate synthase (glutamine-hydrolyzing) (EC 6.3.5.5). Genes: carA (NCTC10723_00929, A0A377GWZ2)
  hydrogencarbonate + L-glutamine + 2 ATP + H2O = carbamoyl phosphate + L-glutamate + 2 ADP + phosphate + 2 H(+) [RHEA:18633]
  L-glutamine + H2O = L-glutamate + NH4(+) [RHEA:15889]
Step 1 of 1: carbamoyl-phosphate synthase (glutamine-hydrolyzing) (EC 6.3.5.5); carbamoyl-phosphate synthase (ammonia) (EC 6.3.4.16). Genes: carB (NCTC10723_00928, A0A377GWV4)
  hydrogencarbonate + L-glutamine + 2 ATP + H2O = carbamoyl phosphate + L-glutamate + 2 ADP + phosphate + 2 H(+) [RHEA:18633]
  hydrogencarbonate + NH4(+) + 2 ATP = carbamoyl phosphate + 2 ADP + phosphate + 2 H(+) [RHEA:18029]

Sub-pathway: L-arginine from L-ornithine and carbamoyl phosphate
Step 2 of 3: argininosuccinate synthase (EC 6.3.4.5). Genes: argG (NCTC10723_00124, A0A377GUS3)
  L-citrulline + L-aspartate + ATP = 2-(N(omega)-L-arginino)succinate + AMP + diphosphate + H(+) [RHEA:10932]
Step 3 of 3: argininosuccinate lyase (EC 4.3.2.1). Genes: argH (NCTC10723_01791, A0A377GZ96)
  2-(N(omega)-L-arginino)succinate = fumarate + L-arginine [RHEA:24020]
